Organism: Psychrobacter phenylpyruvicus. Proteins placed by automatic annotation (unreviewed entries).

Sub-pathway: lipid IV(A) from (3R)-3-hydroxytetradecanoyl-[acyl-carrier-protein] and UDP-N-acetyl-alpha-D-glucosamine
Step 1 of 6: acyl-[acyl-carrier-protein]--UDP-N-acetylglucosamine O-acyltransferase (EC 2.3.1.129). Genes: lpxA (NCTC10526_00532, A0A379LHY0)
  a (3R)-hydroxyacyl-[ACP] + UDP-N-acetyl-alpha-D-glucosamine = a UDP-3-O-[(3R)-3-hydroxyacyl]-N-acetyl-alpha-D-glucosamine + holo-[ACP] [RHEA:67812]
Step 2 of 6: UDP-3-O-acyl-N-acetylglucosamine deacetylase (EC 3.5.1.108). Genes: lpxC (NCTC10526_01857, A0A379LNZ1)
  a UDP-3-O-[(3R)-3-hydroxyacyl]-N-acetyl-alpha-D-glucosamine + H2O = a UDP-3-O-[(3R)-3-hydroxyacyl]-alpha-D-glucosamine + acetate [RHEA:67816]
Step 4 of 6: UDP-2,3-diacylglucosamine diphosphatase (EC 3.6.1.54). Genes: lpxH (NCTC10526_01571, A0A379LKZ9)
  UDP-2-N,3-O-bis[(3R)-3-hydroxytetradecanoyl]-alpha-D-glucosamine + H2O = 2-N,3-O-bis[(3R)-3-hydroxytetradecanoyl]-alpha-D-glucosaminyl 1-phosphate + UMP + 2 H(+) [RHEA:25213]
Step 6 of 6: tetraacyldisaccharide 4'-kinase (EC 2.7.1.130). Genes: lpxK (NCTC10526_01282, A0A379LK08)
  a lipid A disaccharide + ATP = a lipid IVA + ADP + H(+) [RHEA:67840]

Pathway: lipid IV(A) biosynthesis (glycolipid biosynthesis) in Psychrobacter phenylpyruvicus.
